D-ribose degradation in Trichophyton rubrum CBS 118892

Class: Carbohydrate metabolism. Proteins placed by automatic annotation (unreviewed entries).

Sub-pathway: D-ribose 5-phosphate from beta-D-ribopyranose
Step 2 of 2: ribokinase (EC 2.7.1.15). Genes: TERG_04251 (F2SMU1)
  D-ribose + ATP = D-ribose 5-phosphate + ADP + H(+) [RHEA:13697]
